Organism: Segatella baroniae B14. Proteins placed by automatic annotation (unreviewed entries).

Sub-pathway: (R)-pantoate from 3-methyl-2-oxobutanoate
Step 1 of 2: 3-methyl-2-oxobutanoate hydroxymethyltransferase (EC 2.1.2.11). Genes: panB (PBR_1063, D8DSU4)
  (6R)-5,10-methylene-5,6,7,8-tetrahydrofolate + 3-methyl-2-oxobutanoate + H2O = 2-dehydropantoate + (6S)-5,6,7,8-tetrahydrofolate [RHEA:11824]

Sub-pathway: beta-alanine from L-aspartate
Step 1 of 1: aspartate 1-decarboxylase (EC 4.1.1.11). Genes: panD (PBR_1935, D8DWA7)
  L-aspartate + H(+) = beta-alanine + CO2 [RHEA:19497]

Sub-pathway: (R)-pantothenate from (R)-pantoate and beta-alanine
Step 1 of 1: pantoate--beta-alanine ligase (AMP-forming) (EC 6.3.2.1). Genes: panC (PBR_1936, D8DWA8)
  (R)-pantoate + beta-alanine + ATP = (R)-pantothenate + AMP + diphosphate + H(+) [RHEA:10912]

Pathway: (R)-pantothenate biosynthesis (cofactor biosynthesis) in Segatella baroniae B14.
